# Photosynthesis > calvin cycle > fructose 1,6-bisphosphate aldolase

Organism: Asparagus officinalis
Source: MapMan bin assignment (PLAZA 5.0)

Genes assigned to this bin (4):
evm.TU.AsparagusV1_09.993.V1.1, evm.TU.AsparagusV1_06.667.V1.1, evm.TU.AsparagusV1_01.2833.V1.1, evm.TU.AsparagusV1_02.731.V1.1

Identifier: 1.2.5
Parent bin: Photosynthesis > calvin cycle
